Pentose phosphate pathway in Tolypothrix sp. PCC 7601

Genome GCF_025677855.1 (Cyanobacteriota); 7 of 8 orthologous groups present.

- Zwf, Glucose-6-phosphate dehydrogenase (COG0364; EC 1.1.1.49): HG267_RS20470 (WP_045873371.1, 509 aa), HG267_RS35825 (WP_045873950.1, 459 aa)
- Pgl, 6-phosphogluconolactonase (COG0363; EC 3.1.1.31): HG267_RS03570 (WP_045870269.1, 262 aa), HG267_RS09745 (WP_045869894.1, 240 aa)
- Gnd, 6-phosphogluconate dehydrogenase (COG0362; EC 1.1.1.44): HG267_RS24070 (WP_045868329.1, 475 aa)
- Rpe, Ribulose-5-phosphate 3-epimerase (COG0036; EC 5.1.3.1): HG267_RS27830 (WP_045868968.1, 235 aa)
- RpiA, Ribose 5-phosphate isomerase A (COG0120; EC 5.3.1.6): HG267_RS21350 (WP_045868830.1, 236 aa)
- TktA, Transketolase (COG0021; EC 2.2.1.1): HG267_RS01935 (WP_045869833.1, 670 aa), HG267_RS15660 (WP_045872000.1, 633 aa)
- TalB, Transaldolase (COG0176; EC 2.2.1.2): HG267_RS06535 (WP_045871692.1, 216 aa), HG267_RS19485 (WP_045867612.1, 335 aa), HG267_RS20465 (WP_045873372.1, 390 aa)
Not found in this genome: RpiB (COG0698)
